Organism: Phytophthora rubi. Proteins placed by automatic annotation (unreviewed entries).

Other members. Genes: PR003_g26570 (A0A6A3I4K3)

Pathway: FMN biosynthesis (cofactor biosynthesis) in Phytophthora rubi.
